# External stimuli response > light > red/far red light

Organism: Manihot esculenta
Source: MapMan bin assignment (MapMan store resource 540)

External stimuli response > light > red/far red light > phytochrome photoreceptor (PHY) (5):
- LOC110601686 (phytochrome E)
- LOC110611209 (phytochrome B)
- LOC110622992 (phytochrome A)
- manes.12g066100
- manes.12g066200

External stimuli response > light > red/far red light > phytochrome signalling mediator (SRR1) (1):
LOC110612889

External stimuli response > light > red/far red light > regulatory protein (FHY1/FHL) of PHY-A translocation (2):
LOC122724578, LOC110622538

External stimuli response > light > red/far red light > regulatory protein (LAF1) of phytochrome signalling pathway (2):
- LOC110618256 (transcription factor LAF1)
- LOC110630661 (transcription factor LAF1)

External stimuli response > light > red/far red light > substrate adaptor module of CUL4-DDB1 ubiquitin ligase complex (3):
LOC110626089, LOC110614760, LOC110628285

External stimuli response > light > red/far red light > substrate adaptor of regulatory SCF ubiquitin ligase (EID1) (1):
- LOC110615841 (phytochrome A-associated F-box protein)

External stimuli response > light > red/far red light > substrate adaptor of regulatory SCF ubiquitin ligase (AFR) (3):
LOC110602249, LOC110602511, LOC110605317

External stimuli response > light > red/far red light > transcriptional regulator (FRS) (2):
LOC110622601, LOC110620820

External stimuli response > light > red/far red light > transcriptional regulator (PIF) (3):
- LOC110621032 (transcription factor PIF3)
- LOC110622868 (transcription factor PIF3)
- LOC110630249 (transcription factor PIF1)

External stimuli response > light > red/far red light > phytochrome-mediated agravitropism (2):
LOC110618473, manes.02g122800

Identifier: 26.1.1
Parent bin: External stimuli response > light
Child terms with annotated genes: External stimuli response > light > red/far red light > phytochrome photoreceptor (PHY) (5); External stimuli response > light > red/far red light > phytochrome signalling mediator (SRR1) (1); External stimuli response > light > red/far red light > regulatory protein (FHY1/FHL) of PHY-A translocation (2); External stimuli response > light > red/far red light > regulatory protein (LAF1) of phytochrome signalling pathway (2); External stimuli response > light > red/far red light > substrate adaptor module of CUL4-DDB1 ubiquitin ligase complex (3); External stimuli response > light > red/far red light > substrate adaptor of regulatory SCF ubiquitin ligase (EID1) (1); External stimuli response > light > red/far red light > substrate adaptor of regulatory SCF ubiquitin ligase (AFR) (3); External stimuli response > light > red/far red light > transcriptional regulator (FRS) (2); External stimuli response > light > red/far red light > transcriptional regulator (PIF) (3); External stimuli response > light > red/far red light > phytochrome-mediated agravitropism (2)
